Organism: Borborobacter arsenicus. Proteins placed by automatic annotation (unreviewed entries).

Member: mannonate dehydratase (EC 4.2.1.8). Genes: uxuA (EET67_08795, A0A432V7R6)
  D-mannonate = 2-dehydro-3-deoxy-D-gluconate + H2O [RHEA:20097]
Member: glucuronate isomerase (EC 5.3.1.12). Genes: uxaC (EET67_08500, A0A432V7M5)
  aldehydo-D-galacturonate = keto-D-tagaturonate [RHEA:27702]
  D-glucuronate = D-fructuronate [RHEA:13049]

Pathway: pentose and glucuronate interconversion (carbohydrate metabolism) in Borborobacter arsenicus.
